A KEGG organism pathway
Organism: Sulfuricurvum kujiense (Prokaryotes > Bacteria > Campylobacterota > Sulfuricurvum)
Genes are placed on KEGG's reference pathway by orthology. The organism may not use every step.
Only part of this genome's gene assignments is listed here.

[Genes]
- Sulku_0815: DNA ligase, NAD-dependent [K01972; EC 6.5.1.2]
- Sulku_0921: DNA polymerase III, alpha subunit [K02337; EC 2.7.7.7]
- Sulku_0002: DNA polymerase III, beta subunit [K02338; EC 2.7.7.7]
- Sulku_0674: DNA polymerase III delta [K02340; EC 2.7.7.7]
- Sulku_0604: putative DNA polymerase III delta prime subunit HolB [K02341; EC 2.7.7.7]
- Sulku_0367: Exonuclease RNase T and DNA polymerase III [K02342; EC 2.7.7.7]
- Sulku_1195: Exonuclease RNase T and DNA polymerase III [K02342; EC 2.7.7.7]
- Sulku_1829: Exonuclease RNase T and DNA polymerase III [K02342; EC 2.7.7.7]
- Sulku_2688: Exonuclease RNase T and DNA polymerase III [K02342; EC 2.7.7.7]
- Sulku_0544: DNA polymerase III, tau subunit [K02343; EC 2.7.7.7]
- Sulku_0465: Exodeoxyribonuclease VII large subunit [K03601; EC 3.1.11.6]
- Sulku_0792: Exonuclease VII small subunit [K03602; EC 3.1.11.6]
- Sulku_0508: UvrD/REP helicase [K03657; EC 5.6.2.4]
- Sulku_0714: UvrD/REP helicase [K03657; EC 5.6.2.4]
- Sulku_1967: D12 class N6 adenine-specific DNA methyltransferase [K06223; EC 2.1.1.72]
- Sulku_0684: Exonuclease RNase T and DNA polymerase III [K10857; EC 3.1.11.-]

The pathway described above: Mismatch repair - Sulfuricurvum kujiense
KEGG pathway sku03430
Class: Genetic Information Processing > Replication and repair
